L-methionine biosynthesis via de novo pathway in Brachybacterium faecium DSM 4810

Class: Amino-acid biosynthesis. Proteins placed by automatic annotation (unreviewed entries).

Sub-pathway: L-homoserine from L-aspartate
Step 1 of 3: aspartate kinase (EC 2.7.2.4). Genes: Bfae_28320 (C7MHT0)
  L-aspartate + ATP = 4-phospho-L-aspartate + ADP [RHEA:23776]
Step 2 of 3: aspartate-semialdehyde dehydrogenase (EC 1.2.1.11). Genes: asd (Bfae_28310, C7MHS9)
  L-aspartate 4-semialdehyde + phosphate + NADP(+) = 4-phospho-L-aspartate + NADPH + H(+) [RHEA:24284]
Step 3 of 3: homoserine dehydrogenase (EC 1.1.1.3). Genes: Bfae_19340 (C7MDU3)
  L-homoserine + NAD(+) = L-aspartate 4-semialdehyde + NADH + H(+) [RHEA:15757]
  L-homoserine + NADP(+) = L-aspartate 4-semialdehyde + NADPH + H(+) [RHEA:15761]

Sub-pathway: O-acetyl-L-homoserine from L-homoserine
Step 1 of 1: homoserine O-acetyltransferase (EC 2.3.1.31). Genes: metXA (Bfae_14330, C7MCF7)
  L-homoserine + acetyl-CoA = O-acetyl-L-homoserine + CoA [RHEA:13701]

Not placed at a step:
Other members. Genes: Bfae_02700 (C7MG29)
